# beta-Alanine metabolism - Thermoactinomyces vulgaris
KEGG pathway tvu00410
Organism: Thermoactinomyces vulgaris (Prokaryotes > Bacteria > Bacilli > Thermoactinomyces)
Derived from the reference map by orthology, which does not show that the pathway is active here.
Class: Metabolism > Metabolism of other amino acids

## Reactions
* Propanoyl-CoA <=> Propenoyl-CoA. Electron-transferring flavoprotein + Propanoyl-CoA <=> Reduced electron-transferring flavoprotein + Propenoyl-CoA (R04432, EC 1.3.8.1). Catalysed by butyryl-CoA dehydrogenase: AB849_005190.
* Propenoyl-CoA <=> 3-Hydroxypropionyl-CoA. 3-Hydroxypropionyl-CoA <=> Propenoyl-CoA + H2O (R03045, EC 4.2.1.17). Catalysed by enoyl-CoA hydratase: AB849_007140.
* 3-Oxopropanoate => Acetyl-CoA. 3-Oxopropanoate + CoA + NAD+ <=> Acetyl-CoA + CO2 + NADH + H+ (R00705, EC 1.2.1.18, 1.2.1.27). Catalysed by malonate-semialdehyde dehydrogenase (acetylating) / methylmalonate-semialdehyde dehydrogenase: AB849_001085.
* 3-Oxopropanoate => Acetyl-CoA. 3-Oxopropanoate + CoA + NADP+ <=> Acetyl-CoA + CO2 + NADPH + H+ (R00706, EC 1.2.1.18). Catalysed by malonate-semialdehyde dehydrogenase (acetylating) / methylmalonate-semialdehyde dehydrogenase: AB849_001085.
* beta-Alanine => Pantothenate. ATP + (R)-Pantoate + beta-Alanine <=> AMP + Diphosphate + Pantothenate (R02473, EC 6.3.2.1). Catalysed by pantoate--beta-alanine ligase: AB849_011765.
* L-Aspartate => beta-Alanine. L-Aspartate <=> beta-Alanine + CO2 (R00489, EC 4.1.1.11). Catalysed by aspartate 1-decarboxylase: AB849_011760.
* 3-Aminopropanal => beta-Alanine. 3-Aminopropanal + NAD+ + H2O <=> beta-Alanine + NADH + H+ (R00904, EC 1.2.1.3). Catalysed by aldehyde dehydrogenase (NAD+): AB849_008150.
* 4-Aminobutyraldehyde => 4-Aminobutanoate. 4-Aminobutyraldehyde + NAD+ + H2O <=> 4-Aminobutanoate + NADH + H+ (R02549, EC 1.2.1.3). Catalysed by aldehyde dehydrogenase (NAD+): AB849_008150.
